Organism: Pseudothioclava arenosa. Proteins placed by automatic annotation (unreviewed entries).

Sub-pathway: glycine from L-serine
Step 1 of 1: glycine hydroxymethyltransferase (EC 2.1.2.1). Genes: glyA (CLN94_09785, A0A2A4CQ53)
  (6R)-5,10-methylene-5,6,7,8-tetrahydrofolate + glycine + H2O = (6S)-5,6,7,8-tetrahydrofolate + L-serine [RHEA:15481]

Pathway: glycine biosynthesis (amino-acid biosynthesis) in Pseudothioclava arenosa.
